Myo-inositol biosynthesis in Anopheles christyi

Class: Polyol metabolism. Proteins placed by automatic annotation (unreviewed entries).

Sub-pathway: myo-inositol from D-glucose 6-phosphate
Step 1 of 2: inositol-3-phosphate synthase (EC 5.5.1.4). Genes: ACHR003234 (A0A182JXK2)
  D-glucose 6-phosphate = 1D-myo-inositol 3-phosphate [RHEA:10716]
Step 2 of 2: inositol-phosphate phosphatase (EC 3.1.3.25). Genes: ACHR003102 (A0A182JX70), ACHR005023 (A0A182K2N9)
  a myo-inositol phosphate + H2O = myo-inositol + phosphate [RHEA:24056]
